A KEGG organism pathway
Organism: Nocardia yamanashiensis (Prokaryotes > Bacteria > Actinomycetota > Nocardia)
The steps and any description are KEGG's general ones. This genome's genes are matched to them by orthology.

Reaction sequence 1:
(1) D-Glucose 1-phosphate => dTDP-glucose. dTTP + D-Glucose 1-phosphate <=> Diphosphate + dTDP-glucose (R02328, EC 2.7.7.24). Catalysed by glucose-1-phosphate thymidylyltransferase: rfbA (LTV02_30635).
(2) dTDP-glucose => dTDP-4-oxo-6-deoxy-D-glucose. dTDP-glucose <=> dTDP-4-oxo-6-deoxy-D-glucose + H2O (R06513, EC 4.2.1.46). Catalysed by dTDP-glucose 4,6-dehydratase: rfbB (LTV02_30620).
(3) dTDP-4-oxo-6-deoxy-D-glucose <=> dTDP-4-dehydro-beta-L-rhamnose (R06514, EC 5.1.3.13). Catalysed by dTDP-4-dehydrorhamnose 3,5-epimerase: rfbC (LTV02_14435), LTV02_30640.
(4) dTDP-4-dehydro-beta-L-rhamnose => dTDP-L-rhamnose. dTDP-L-rhamnose + NADP+ <=> dTDP-4-dehydro-beta-L-rhamnose + NADPH + H+ (R02777, EC 1.1.1.133). Catalysed by dTDP-4-dehydrorhamnose reductase: rfbD (LTV02_20740).

Further reactions:
D-Glucose 1-phosphate <=> D-Glucose 6-phosphate (R08639, EC 5.4.2.2). Catalysed by phosphoglucomutase: pgm (LTV02_19385).
D-Glucose 6-phosphate <=> 1D-myo-Inositol 3-phosphate (R07324, EC 5.5.1.4). Catalysed by myo-inositol-1-phosphate synthase: LTV02_32355.
1D-myo-Inositol 3-phosphate => myo-Inositol. 1D-myo-Inositol 3-phosphate + H2O <=> myo-Inositol + Orthophosphate (R01187, EC 3.1.3.25). Catalysed by myo-inositol-1(or 4)-monophosphatase: LTV02_35085, LTV02_04230, LTV02_04490, LTV02_06130.
myo-Inositol => 2,4,6/3,5-Pentahydroxycyclohexanone. myo-Inositol + NAD+ <=> 2,4,6/3,5-Pentahydroxycyclohexanone + NADH + H+ (R01183, EC 1.1.1.18). Catalysed by myo-inositol 2-dehydrogenase / D-chiro-inositol 1-dehydrogenase: LTV02_15420.
D-Glucose => D-Glucose 6-phosphate. ATP + D-Glucose <=> ADP + D-Glucose 6-phosphate (R00299, EC 2.7.1.2). Catalysed by glucokinase: LTV02_37085, LTV02_24750, LTV02_34375.

Compounds on the reference map, across all species:
D-Glucose; D-Glucose 6-phosphate; D-Glucose 1-phosphate; myo-Inositol; Streptomycin; dTDP-4-dehydro-beta-L-rhamnose; 2,4,6/3,5-Pentahydroxycyclohexanone; dTDP-glucose; Streptidine 6-phosphate; Streptomycin 6-phosphate; 1-Amino-1-deoxy-scyllo-inositol; Dihydrostreptomycin 6-phosphate; 1-Amino-1-deoxy-scyllo-inositol 4-phosphate; 1-Guanidino-1-deoxy-scyllo-inositol 4-phosphate; 1D-1-Guanidino-3-amino-1,3-dideoxy-scyllo-inositol; dTDP-L-rhamnose; dTDP-L-dihydrostreptose; 1D-myo-Inositol 3-phosphate; 1-Guanidino-1-deoxy-scyllo-inositol; 1D-1-Guanidino-1-deoxy-3-dehydro-scyllo-inositol; O-(1->4)-alpha-L-Dihydrostreptosyl-streptidine 6-phosphate; NDP-N-methyl-L-glucosamine; N1-Amidinostreptamine 6-phosphate; dTDP-4-oxo-6-deoxy-D-glucose

This pathway is Streptomycin biosynthesis - Nocardia yamanashiensis.
KEGG pathway nya00521
Class: Metabolism > Biosynthesis of other secondary metabolites

Streptomycin is an aminocyclitol-aminoglycoside antibiotic produced by Streptomyces griseus. Streptomycin consists of aminocyclitol (streptidine), 6-deoxyhexose (streptose), and N-methyl-L-glucosamine moieties, which are formed by independent biosynthetic pathways. All of the moieties are derived from D-glucose. The streptidine moiety is synthesized via myo-inositol, which is then oxidized at C-1 and transaminated to give scyllo-inosamine. After phosphorylation, the compound is transamidinated by arginine. The same procedure is repeated at the C-3 position. The streptose moiety is made from D-glucose via a dTDP-glucose pathway. The exact biosynthetic route for the N-methyl-L-glucosamine moiety is unknown, though the biosynthetic gene cluster have been proposed.

Modules complete in this genome:
dTDP-L-Rha biosynthesis, Glc-1P => dTDP-L-Rha (M00793)

Related pathways:
Polyketide sugar unit biosynthesis; Neomycin, kanamycin and gentamicin biosynthesis
